Organism: Collichthys lucidus. Proteins placed by automatic annotation (unreviewed entries).

Sub-pathway: (S)-3-hydroxy-3-methylglutaryl-CoA from 3-isovaleryl-CoA
Step 1 of 3: isovaleryl-CoA dehydrogenase (EC 1.3.8.4); short-chain acyl-CoA dehydrogenase (EC 1.3.8.1). Genes: D9C73_020746 (A0A4U5VEY8)
  3-methylbutanoyl-CoA + oxidized [electron-transfer flavoprotein] + H(+) = 3-methylbut-2-enoyl-CoA + reduced [electron-transfer flavoprotein] [RHEA:12276]
  pentanoyl-CoA + oxidized [electron-transfer flavoprotein] + H(+) = (2E)-pentenoyl-CoA + reduced [electron-transfer flavoprotein] [RHEA:43456]
  butanoyl-CoA + oxidized [electron-transfer flavoprotein] + H(+) = (2E)-butenoyl-CoA + reduced [electron-transfer flavoprotein] [RHEA:24004]
  hexanoyl-CoA + oxidized [electron-transfer flavoprotein] + H(+) = (2E)-hexenoyl-CoA + reduced [electron-transfer flavoprotein] [RHEA:43464]
Step 1 of 3: isovaleryl-CoA dehydrogenase (EC 1.3.8.4); short-chain acyl-CoA dehydrogenase (EC 1.3.8.1). Genes: D9C73_020725 (A0A4U5VEJ8)
  3-methylbutanoyl-CoA + oxidized [electron-transfer flavoprotein] + H(+) = 3-methylbut-2-enoyl-CoA + reduced [electron-transfer flavoprotein] [RHEA:12276]
  pentanoyl-CoA + oxidized [electron-transfer flavoprotein] + H(+) = (2E)-pentenoyl-CoA + reduced [electron-transfer flavoprotein] [RHEA:43456]
  hexanoyl-CoA + oxidized [electron-transfer flavoprotein] + H(+) = (2E)-hexenoyl-CoA + reduced [electron-transfer flavoprotein] [RHEA:43464]
  butanoyl-CoA + oxidized [electron-transfer flavoprotein] + H(+) = (2E)-butenoyl-CoA + reduced [electron-transfer flavoprotein] [RHEA:24004]
Step 2 of 3: methylcrotonoyl-CoA carboxylase (EC 6.4.1.4). Genes: D9C73_012778 (A0A4U5UTA4)
  3-methylbut-2-enoyl-CoA + hydrogencarbonate + ATP = 3-methyl-(2E)-glutaconyl-CoA + ADP + phosphate + H(+) [RHEA:13589]

Pathway: L-leucine degradation (amino-acid degradation) in Collichthys lucidus.
